Organism: Thioflavicoccus mobilis 8321, genome GCF_000327045.1 (Gammaproteobacteria); 7 of 12 orthologous groups of one pathway present.

- ribA, GTP cyclohydrolase II (COG0807; EC 3.5.4.25): THIMO_RS01020 (WP_015279234.1, 373 aa)
  GTP + 4 H2O = 2,5-diamino-6-hydroxy-4-(5-phosphoribosylamino)-pyrimidine + formate + 2 phosphate + 3 H(+)
- RibD1, Diaminohydroxyphosphoribosylaminopyrimidine deaminase (COG0117; EC 3.5.4.26): THIMO_RS01665 (WP_051021973.1, 367 aa)
  2,5-diamino-6-hydroxy-4-(5-phosphoribosylamino)-pyrimidine + H2O + H(+) = 5-amino-6-(5-phospho-D-ribosylamino)uracil + NH4(+)
- RibD2, 5-amino-6-(5-phosphoribosylamino)uracil reductase (COG1985; EC 1.1.1.193): THIMO_RS01665 (WP_051021973.1, 367 aa), THIMO_RS13990 (WP_015281765.1, 274 aa)
  5-amino-6-(5-phospho-D-ribitylamino)uracil + NADP(+) = 5-amino-6-(5-phospho-D-ribosylamino)uracil + NADPH + H(+)
- RibB, 3,4-dihydroxy-2-butanone 4-phosphate synthase (COG0108; EC 4.1.99.12): THIMO_RS01020 (WP_015279234.1, 373 aa)
  D-ribulose 5-phosphate = (2S)-2-hydroxy-3-oxobutyl phosphate + formate + H(+)
- RibE, 6,7-dimethyl-8-ribityllumazine synthase (COG0054; EC 2.5.1.78): THIMO_RS01015 (WP_015279233.1, 155 aa)
  (2S)-2-hydroxy-3-oxobutyl phosphate + 5-amino-6-(D-ribitylamino)uracil = 6,7-dimethyl-8-(1-D-ribityl)lumazine + phosphate + 2 H2O + H(+)
- RibC, Riboflavin synthase (COG0307; EC 2.5.1.9): THIMO_RS01025 (WP_015279235.1, 219 aa)
  2 6,7-dimethyl-8-(1-D-ribityl)lumazine + H(+) = 5-amino-6-(D-ribitylamino)uracil + riboflavin
- RibF1, FAD synthase (COG0196; EC 2.7.7.2): THIMO_RS05445 (WP_015280086.1, 316 aa)
  FMN + ATP + H(+) = FAD + diphosphate
Not found in this genome: gch3 (COG2429), ArfB (COG1402), RibCA (COG1731), RifK (COG1339), RibL (COG0615)

Pathway or system: Riboflavin/FAD biosynthesis.
